Pathway: Phenylalanine, tyrosine and tryptophan biosynthesis - Halanaerobium praevalens
KEGG pathway hpk00400
Organism: Halanaerobium praevalens (Prokaryotes > Bacteria > Clostridia > Halanaerobium)
Derived from the reference map by orthology, which does not show that the pathway is active here.
Class: Metabolism > Amino acid metabolism

[Shikimate pathway, phosphoenolpyruvate + erythrose-4P => chorismate (module M00022, partly present)]
Step 1: Phosphoenolpyruvate + D-Erythrose 4-phosphate => 2-Dehydro-3-deoxy-D-arabino-heptonate 7-phosphate. Phosphoenolpyruvate + D-Erythrose 4-phosphate + H2O <=> 2-Dehydro-3-deoxy-D-arabino-heptonate 7-phosphate + Orthophosphate (R01826, EC 2.5.1.54). Catalysed by 3-deoxy-7-phosphoheptulonate synthase: Hprae_1996.
Step 2: 2-Dehydro-3-deoxy-D-arabino-heptonate 7-phosphate => 3-Dehydroquinate. 2-Dehydro-3-deoxy-D-arabino-heptonate 7-phosphate <=> 3-Dehydroquinate + Orthophosphate (R03083, EC 4.2.3.4). Catalysed by shikimate kinase / 3-dehydroquinate synthase: Hprae_0880.
Step 3: 3-Dehydroquinate <=> 3-Dehydroshikimate. 3-Dehydroquinate <=> 3-Dehydroshikimate + H2O (R03084, EC 4.2.1.10). Catalysed by 3-dehydroquinate dehydratase II: Hprae_0881.
Step 4: 3-Dehydroshikimate <=> Shikimate. Reaction R02413. No gene is listed for this step.
Step 5: Shikimate => Shikimate 3-phosphate. ATP + Shikimate <=> ADP + Shikimate 3-phosphate (R02412, EC 2.7.1.71). Catalysed by shikimate kinase / 3-dehydroquinate synthase: Hprae_0880.
Step 6: Shikimate 3-phosphate <=> 5-O-(1-Carboxyvinyl)-3-phosphoshikimate. Phosphoenolpyruvate + Shikimate 3-phosphate <=> Orthophosphate + 5-O-(1-Carboxyvinyl)-3-phosphoshikimate (R03460, EC 2.5.1.19). Catalysed by 3-phosphoshikimate 1-carboxyvinyltransferase: Hprae_1998.
Step 7: 5-O-(1-Carboxyvinyl)-3-phosphoshikimate => Chorismate. 5-O-(1-Carboxyvinyl)-3-phosphoshikimate <=> Chorismate + Orthophosphate (R01714, EC 4.2.3.5). Catalysed by chorismate synthase: Hprae_1995.

[Further reactions]
Chorismate <=> Prephenate (R01715, EC 5.4.99.5). Catalysed by chorismate mutase: Hprae_0781.
Phenylpyruvate <=> L-Phenylalanine. L-Phenylalanine + 2-Oxoglutarate <=> Phenylpyruvate + L-Glutamate (R00694, EC 2.6.1.1, 2.6.1.9). Catalysed by aspartate aminotransferase: Hprae_0889; histidinol-phosphate aminotransferase: Hprae_1997.
3-(4-Hydroxyphenyl)pyruvate <=> L-Tyrosine. L-Tyrosine + 2-Oxoglutarate <=> 3-(4-Hydroxyphenyl)pyruvate + L-Glutamate (R00734, EC 2.6.1.1, 2.6.1.9). Catalysed by aspartate aminotransferase: Hprae_0889; histidinol-phosphate aminotransferase: Hprae_1997.
